FGF11
Organism: Homo sapiens
Evidence: text mining, prediction, high-throughput screens or automatic expansion of pathway diagrams; not curated as such by hand
Identifier: Q92914
Protein name: Fibroblast growth factor 11

Text-mined or predicted regulation:
1. HIF1A (Hypoxia-inducible factor 1-alpha) regulates transcription of FGF11 [HTRIdb, PAZAR, DoRothEA confidence D; PMID 19828020]
2. Transcription factors without a cited paper, each regulates transcription of FGF11: ZNF207 [ReMap, DoRothEA confidence D]